IgSF CAM signaling - Sugiyamaella lignohabitans
KEGG pathway slb04517
Organism: Sugiyamaella lignohabitans (Eukaryotes > Fungi > Ascomycetes > Dipodascomycetes)
The steps and any description are KEGG's general ones. This genome's genes are matched to them by orthology.

## Interactions and regulation (reference wiring, genes placed by orthology)
- STE20 activates CDC42.
- LAS17 indirectly activates ARC40 group (ARC40, ARP3, ARP2, ARC35).
- PKC1 indirectly activates HOG1 and FUS3.

## Genes
- TUB1 (AWJ20_358): alpha-tubulin TUB1 [K07374]
- TUB2 (AWJ20_3030): beta-tubulin [K07375]
- TUB2 (AWJ20_3877): beta-tubulin [K07375]
- RHO1 (AWJ20_2815): Rho family GTPase RHO1 [K04513]
- STE20 (AWJ20_1432): mitogen-activated protein kinase kinase kinase kinase STE20 [K04409; EC 2.7.11.1]
- CDC42 (AWJ20_1676): Rho family GTPase CDC42 [K04393]
- CDC42 (AWJ20_2632): Rho family GTPase CDC42 [K04392]
- RIM11 (AWJ20_1413): serine/threonine protein kinase RIM11 [K03083; EC 2.7.11.26]
- LAS17 (AWJ20_63): Las17p [K23612]
- ARP2 (AWJ20_4899): actin-related protein 2 [K17260]
- ARP3 (AWJ20_2884): actin-related protein 3 [K18584]
- ARC40 (AWJ20_2880): Arc40p [K05757]
- ARC35 (AWJ20_789): Arc35p [K05758]
- PKC1 (AWJ20_859): protein kinase C [K02677; EC 2.7.11.13]
- HOG1 (AWJ20_3640): mitogen-activated protein kinase HOG1 [K04441; EC 2.7.11.24]
- FUS3 (AWJ20_4514): mitogen-activated serine/threonine-protein kinase FUS3 [K04371; EC 2.7.11.24]
- PKH2 (AWJ20_4178): serine/threonine protein kinase PKH2 [K06276; EC 2.7.11.1]
- RSR1 (AWJ20_3825): Ras family GTPase RSR1 [K07836]
